LPS lipid A biosynthesis in Cryobacterium gelidum

Class: Bacterial outer membrane biogenesis. Proteins placed by automatic annotation (unreviewed entries).

Member: glucosamine-1-phosphate N-acetyltransferase (EC 2.3.1.157); UDP-N-acetylglucosamine diphosphorylase (EC 2.7.7.23). Genes: glmU (E3T50_04895, A0A4R9AYF4)
  alpha-D-glucosamine 1-phosphate + acetyl-CoA = N-acetyl-alpha-D-glucosamine 1-phosphate + CoA + H(+) [RHEA:13725]
  N-acetyl-alpha-D-glucosamine 1-phosphate + UTP + H(+) = UDP-N-acetyl-alpha-D-glucosamine + diphosphate [RHEA:13509]
